Galactose metabolism in Amphritea japonica ATCC BAA-1530

Class: Carbohydrate metabolism. Proteins placed by automatic annotation (unreviewed entries).

Member: UDP-glucose 4-epimerase (EC 5.1.3.2). Genes: AMJAP_0866 (A0A7R6P9R6)
  UDP-alpha-D-glucose = UDP-alpha-D-galactose [RHEA:22168]
